MapMan bin: Enzyme classification > EC_2 transferases > EC_2.4 glycosyltransferase
Species: Oryza sativa ssp. japonica
Database: MapMan bin assignment (PLAZA 5.0)
Identifier: 50.2.4
Parent bin: Enzyme classification > EC_2 transferases

Genes assigned to this bin (201):
OsGT43I, LOC4328664, LOC4334827, LOC4328677, LOC4336908, LOC4352520, LOC4339543, LOC4327545, LOC4342667, OSJNBa0052O21.13, LOC4347592, LOC4332112, LOC107276086, LOC4335345, Os04g0204000, Os09g0284800, LOC4326219, LOC4341942, LOC4343994, LOC4335470, LOC4334163, LOC4347407, LOC136351064, LOC4329821, LOC4347593,
LOC4350423, LOC107278665, Os04g0506000, Os02g0207100, LOC112936005, LOC4349498, LOC4335474, LOC4333838, LOC4330773, LOC4329765, LOC4329018, Os02g0577700, LOC4340967, LOC4343352, LOC4346975, LOC4342808, LOC4336475, LOC107275662, Os10g0331600, LOC4339327, Os04g0525200, LOC4345022, LOC4329386, LOC4324169, Os11g0461200,
LOC4343353, LOC4345573, LOC4348729, Os04g0314100, LOC4349281, LOC4334167, LOC4344759, LOC4327546, LOC4345019, LOC4341940, LOC4350662, LOC9266321, LOC9267967, LOC4343614, Os01g0598000, LOC4328850, LOC4346419, LOC4347591, LOC4343319, LOC107276804, LOC9271167, LOC9271160, LOC4341423, LOC4341415, LOC4325960,
LOC4340726, Os01g0686200, LOC4324423, LOC4335471, Os04g0273600, LOC4343321, Os06g0137650, LOC4339225, LOC4324166, LOC4335169, LOC9271101, LOC4335348, LOC4326218, LOC4328853, LOC4326578, LOC4339396, Os06g0216100, Os07g0201800, Os07g0250100, LOC107276526, LOC4346755, LOC4340606, LOC4342812, LOC4335812, LOC4350429,
LOC4327869, LOC4341422, LOC4346917, LOC4330402, LOC4342136, LOC4343322, LOC4336437, LOC4334736, LOC4336907, LOC4330774, LOC4342813, LOC4334516, Os04g0321100, LOC4335159, LOC4341944, LOC4335167, LOC4339394, LOC4336447, LOC4343325, LOC4325293, LOC4331259, LOC4326625, LOC4344251, LOC4330775, LOC4341323,
LOC4324110, LOC4336904, LOC4340516, LOC9268811, LOC107275717, LOC9272562, LOC4324621, LOC4334491, LOC4340351, Os02g0803900, LOC4336004, LOC4333790, LOC4328852, Os02g0329933, LOC4339387, Os04g0197500, LOC4345521, LOC107276307, LOC4323880, LOC4339388, LOC4350462, LOC4343633, OsGSL7, LOC9266909, LOC4346756,
LOC9272209, LOC107281257, LOC4333663, LOC4348586, LOC4326579, LOC4324167, LOC4326220, LOC4343260, LOC4342810, LOC4339227, LOC4327868, LOC4324794, LOC4335485, LOC107275654, LOC4339386, LOC4328679, LOC107277497, LOC4324165, LOC107276789, LOC4328169, Os08g0169400, LOC4339186, LOC4348003, LOC4342668, LOC4337967,
Os01g0175850, LOC4349754, LOC4332198, LOC4336903, LOC4335157, LOC4334628, LOC4345706, LOC4332879, LOC9266192, LOC9272567, LOC4339395, LOC4343264, LOC4335428, LOC4339226, LOC112938717, LOC4346981, LOC4333835, LOC4334166, LOC4324929, Os01g0147001, LOC4343257, LOC4328553, Os10g0332300, LOC4347594, Os04g0272200,
LOC4348200
